# S100A8
Organism: Canis lupus familiaris

Receptors in cell-cell communication lists:
AGER: listed by ConnectomeDB2025; inferred from the human pair; PMID 28504650
ALCAM (CD166 antigen (Fragment)): listed by ConnectomeDB2025; inferred from the human pair; PMID 27151304
CD36: listed by ConnectomeDB2025; inferred from the human pair; PMID 11141076
CD68: listed by ConnectomeDB2025; inferred from the human pair; PMID 27312849
CD69: listed by ConnectomeDB2025; inferred from the human pair; PMID 26296369
LY96: listed by ConnectomeDB2025; inferred from the human pair; PMID 17767165
MCAM: listed by ConnectomeDB2025; inferred from the human pair; PMID 27151304
NPTN: listed by ConnectomeDB2025; inferred from the human pair; PMID 27388991
TLR2 (Toll-like receptor 2): listed by ConnectomeDB2025; inferred from the human pair; PMID 26329314
TLR4: listed by ConnectomeDB2025; inferred from the human pair; PMID 17767165, 26329314